Protein export - Homoserinibacter sp. YIM 151385
KEGG pathway hom03060
Organism: Homoserinibacter sp. YIM 151385 (Prokaryotes > Bacteria > Actinomycetota > Homoserinibacter)
Projected from a reference pathway through KEGG orthologs, so not all of it need apply to this organism.
Only part of this genome's gene assignments is listed here.
Class: Genetic Information Processing > Folding, sorting and degradation

The protein export is the active transport of proteins from the cytoplasm to the exterior of the cell, or to the periplasmic compartment in Gram-negative bacteria. The sec dependent pathway is the general protein export system that transports newly synthesized proteins into or across the cell membrane. The translocation channel is formed from a conserved trimeric membrane protein complex, called the Sec61/SecY complex. The twin-arginine translocation (Tat) pathway is another protein transport system that transports folded proteins in bacteria, archaea, and chloroplasts. Many Tat systems comprise three functionally different membrane proteins, TatA, TatB, and TatC, but TatA and TatE seem to have overlapping functions, with TatA having by far the more important role.

## Genes
ffs (OF852_08070): signal recognition particle 4.5S RNA [K01983]
secA (OF852_12985): preprotein translocase subunit SecA [K03070; EC 7.4.2.8]
secD (OF852_03575): preprotein translocase subunit SecD [K03072]
secE (OF852_08385): preprotein translocase subunit SecE [K03073]
secF (OF852_03570): preprotein translocase subunit SecF [K03074]
secG (OF852_03170): preprotein translocase subunit SecG [K03075]
secY (OF852_12355): preprotein translocase subunit SecY [K03076]
lepB (OF852_06255): signal peptidase I [K03100; EC 3.4.21.89]
lspA (OF852_03895): signal peptidase II [K03101; EC 3.4.23.36]
ffh (OF852_06310): signal recognition particle subunit SRP54 [K03106; EC 3.6.5.4]
ftsY (OF852_06320): fused signal recognition particle receptor [K03110]
tatA (OF852_02885): sec-independent protein translocase protein TatA [K03116]
yidC (OF852_09990): YidC/Oxa1 family membrane protein insertase [K03217]
